# Glycerolipid metabolism - Aerococcus urinaehominis
KEGG pathway auh00561
Organism: Aerococcus urinaehominis (Prokaryotes > Bacteria > Bacilli > Aerococcus)
The steps and any description are KEGG's general ones. This genome's genes are matched to them by orthology.
Class: Metabolism > Lipid metabolism

Reactions:
- 1-Acyl-sn-glycerol 3-phosphate => Phosphatidate. Phosphatidate + CoA <=> 1-Acyl-sn-glycerol 3-phosphate + Acyl-CoA (R02241, EC 2.3.1.51). Catalysed by 1-acyl-sn-glycerol-3-phosphate acyltransferase: AWM75_01985.
- Glycerol => sn-Glycerol 3-phosphate. ATP + Glycerol <=> ADP + sn-Glycerol 3-phosphate (R00847, EC 2.7.1.30). Catalysed by glycerol kinase: glpK (AWM75_02235).
- Acyl phosphate + sn-Glycerol 3-phosphate => 1-Acyl-sn-glycerol 3-phosphate. Acyl phosphate + sn-Glycerol 3-phosphate <=> 1-Acyl-sn-glycerol 3-phosphate + Orthophosphate (R12241, EC 2.3.1.275). Catalysed by acyl phosphate:glycerol-3-phosphate acyltransferase: AWM75_01180.
- 1,2-Diacyl-sn-glycerol => Phosphatidate. ATP + 1,2-Diacyl-sn-glycerol <=> ADP + Phosphatidate (R02240, EC 2.7.1.107). Catalysed by diacylglycerol kinase (ATP): AWM75_02255.
- 1,2-Diacyl-sn-glycerol => 1,2-Diacyl-3-alpha-D-glucosyl-sn-glycerol. UDP-glucose + 1,2-Diacyl-sn-glycerol <=> UDP + 1,2-Diacyl-3-alpha-D-glucosyl-sn-glycerol (R10850, EC 2.4.1.337). Catalysed by 1,2-diacylglycerol 3-alpha-glucosyltransferase: AWM75_06445.
- Glycerol <=> Glycerone. Glycerol + NAD+ <=> Glycerone + NADH + H+ (R01034, EC 1.1.1.6). Catalysed by glycerol dehydrogenase: AWM75_00660.
- Glycerone => Glycerone phosphate. Phosphoenolpyruvate + Glycerone <=> Pyruvate + Glycerone phosphate (R01012, EC 2.7.1.121). Catalysed by phosphoenolpyruvate---glycerone phosphotransferase subunit DhaK: AWM75_04495; phosphoenolpyruvate---glycerone phosphotransferase subunit DhaL: AWM75_04500; phosphoenolpyruvate---glycerone phosphotransferase subunit DhaM: AWM75_04490.
- D-Glyceraldehyde <=> D-Glycerate. D-Glyceraldehyde + NAD+ + H2O <=> D-Glycerate + NADH + H+ (R01752, EC 1.2.1.3). Catalysed by aldehyde dehydrogenase (NAD+): AWM75_04260.
- Acyl-[acyl-carrier protein] => Acyl phosphate. Acyl-[acyl-carrier protein] + Orthophosphate <=> Acyl phosphate + Acyl-carrier protein (R12240, EC 2.3.1.274). Catalysed by phosphate acyltransferase: AWM75_02665.
